EMBL GEMs Litoreibacter ascidiaceicola DSM 100566: Central Metabolism
Organism: Litoreibacter ascidiaceicola DSM 100566
5 reactions and 6 genes.
The model file names no subsystems; reactions are grouped by the subsystem or pathway that their identifiers have in BiGG, VMH, KEGG or MetaCyc, so a group may be only a fragment of its pathway.

1. Glycerol-3-phosphate dehydrogenase (FAD) (G3PD), EC 1.1.99.5
   FAD + Glycerol 3-phosphate → Dihydroxyacetone phosphate + FADH2  (cytosol)
   Genes: WP_073145224.1

2. Gamma-hydroxybutyrate dehydrogenase (NADPH) (GHBDHy), EC 1.1.1.-, 1.1.1.
   H+ + NADPH + Succinic semialdehyde ⇌ Gamma-hydroxybutyrate + NADP+  (cytosol)
   Genes: WP_073143602.1

3. Inositol 2-dehydrogenase (INS2D), EC 1.1.1.18
   Myo-Inositol + NAD+ → H+ + NADH + 2-Inosose  (cytosol)
   Genes: WP_073140849.1 or WP_073146043.1 or WP_073146116.1

4. 3-oxoacid CoA-transferase (Succinyl-CoA: acetoacetate) (OCOAT1), EC 2.8.3.5
   Acetoacetate + Succinyl-CoA → Acetoacetyl-CoA + Succinate  (cytosol)

5. Pyruvate,phosphate dikinase. (PPDK), EC 2.7.9.1
   ATP + Phosphate + Pyruvate → AMP + H+ + Phosphoenolpyruvate + Diphosphate  (cytosol)
   Genes: WP_083588544.1

Genes: WP_073145224.1, WP_073143602.1, WP_073140849.1, WP_073146043.1, WP_073146116.1, WP_083588544.1